Valine, leucine and isoleucine degradation - Mycolicibacterium helvum
KEGG pathway mhev00280
Organism: Mycolicibacterium helvum (Prokaryotes > Bacteria > Actinomycetota > Mycolicibacterium)
The steps and any description are KEGG's general ones. This genome's genes are matched to them by orthology.
Class: Metabolism > Amino acid metabolism

[Propanoyl-CoA metabolism, propanoyl-CoA => succinyl-CoA (module M00741, complete in this genome)]
Step 1: Propanoyl-CoA => (S)-Methylmalonyl-CoA. ATP + Propanoyl-CoA + HCO3- <=> ADP + Orthophosphate + (S)-Methylmalonyl-CoA (R01859, EC 6.4.1.3). Catalysed by acetyl-CoA/propionyl-CoA/long-chain acyl-CoA carboxylase, biotin carboxylase, biotin carboxyl carrier protein: MHEL_35860; acetyl-CoA/propionyl-CoA carboxylase carboxyl transferase subunit: accD6 (MHEL_60270); propionyl-CoA/long-chain acyl-CoA carboxylase carboxyl transferase subunit: MHEL_35920; acyl-CoA carboxylase epsilon subunit: MHEL_35910.
Step 2: (S)-Methylmalonyl-CoA <=> (R)-Methylmalonyl-CoA. (R)-Methylmalonyl-CoA <=> (S)-Methylmalonyl-CoA (R02765, EC 5.1.99.1). Catalysed by methylmalonyl-CoA/ethylmalonyl-CoA epimerase: mce (MHEL_06350).
Step 3: (R)-Methylmalonyl-CoA <=> Succinyl-CoA (R00833, EC 5.4.99.2). Catalysed by methylmalonyl-CoA mutase: mutA (MHEL_49010), MHEL_49020; methylmalonyl-CoA mutase, N-terminal domain: MHEL_05830; methylmalonyl-CoA mutase, C-terminal domain: MHEL_05820.

[Leucine degradation, leucine => acetoacetate + acetyl-CoA (module M00036, partly present)]
Step 1: L-Leucine <=> 4-Methyl-2-oxopentanoate. L-Leucine + 2-Oxoglutarate <=> 4-Methyl-2-oxopentanoate + L-Glutamate (R01090, EC 2.6.1.42). Catalysed by branched-chain amino acid aminotransferase: MHEL_04880, ilvE (MHEL_58950).
Step 2: 4-Methyl-2-oxopentanoate + Enzyme N6-(lipoyl)lysine => [Dihydrolipoyllysine-residue (2-methylpropanoyl)transferase] S-(3-methylbutanoyl)dihydrolipoyllysine. 4-Methyl-2-oxopentanoate + Thiamin diphosphate <=> 3-Methyl-1-hydroxybutyl-ThPP + CO2 (R07601, EC 1.2.4.4). Catalysed by 2-oxoisovalerate dehydrogenase E1 component subunit alpha: MHEL_04050, MHEL_32080; 2-oxoisovalerate dehydrogenase E1 component subunit beta: MHEL_04040, MHEL_32070; 2-oxoisovalerate dehydrogenase E1 component: bkdA (MHEL_37570). Then: 3-Methyl-1-hydroxybutyl-ThPP + Enzyme N6-(lipoyl)lysine <=> [Dihydrolipoyllysine-residue (2-methylpropanoyl)transferase] S-(3-methylbutanoyl)dihydrolipoyllysine + Thiamin diphosphate (R07602, EC 1.2.4.4). Catalysed by 2-oxoisovalerate dehydrogenase E1 component subunit alpha: MHEL_04050, MHEL_32080; 2-oxoisovalerate dehydrogenase E1 component subunit beta: MHEL_04040, MHEL_32070; 2-oxoisovalerate dehydrogenase E1 component: bkdA.
Step 3: [Dihydrolipoyllysine-residue (2-methylpropanoyl)transferase] S-(3-methylbutanoyl)dihydrolipoyllysine => 3-Methylbutanoyl-CoA + Enzyme N6-(dihydrolipoyl)lysine. 3-Methylbutanoyl-CoA + Enzyme N6-(dihydrolipoyl)lysine <=> CoA + [Dihydrolipoyllysine-residue (2-methylpropanoyl)transferase] S-(3-methylbutanoyl)dihydrolipoyllysine (R04097, EC 2.3.1.168). Catalysed by 2-oxoisovalerate dehydrogenase E2 component (dihydrolipoyl transacylase): MHEL_04030, MHEL_32060.
Step 4: Enzyme N6-(dihydrolipoyl)lysine => Enzyme N6-(lipoyl)lysine. Enzyme N6-(dihydrolipoyl)lysine + NAD+ <=> Enzyme N6-(lipoyl)lysine + NADH + H+ (R07618, EC 1.8.1.4). Catalysed by dihydrolipoyl dehydrogenase: lpdA (MHEL_15020), pdhD (MHEL_32050).
Step 5: From the product of step 3: 3-Methylbutanoyl-CoA => 3-Methylcrotonyl-CoA. 3-Methylbutanoyl-CoA + FAD <=> 3-Methylcrotonyl-CoA + FADH2 (R04095, EC 1.3.8.7). Catalysed by acyl-CoA dehydrogenase: MHEL_04510, MHEL_05600, MHEL_05630, MHEL_09220, MHEL_10850, acd_2 (MHEL_17020), MHEL_18970, fadE2 (MHEL_20110), fadE1 (MHEL_20670), MHEL_25010, MHEL_25150, fadE13 (MHEL_32420), MHEL_39050, MHEL_39190, MHEL_47420, MHEL_49990.
Step 6: 3-Methylcrotonyl-CoA => 3-Methylglutaconyl-CoA. ATP + 3-Methylcrotonyl-CoA + HCO3- <=> ADP + Orthophosphate + 3-Methylglutaconyl-CoA (R04138, EC 6.4.1.4). Catalysed by 3-methylcrotonyl-CoA carboxylase alpha subunit: MHEL_04090; 3-methylcrotonyl-CoA carboxylase beta subunit: MHEL_04100.
Step 7: 3-Methylglutaconyl-CoA <=> (S)-3-Hydroxy-3-methylglutaryl-CoA. Reaction R02085. No gene is listed for this step.
Step 8: (S)-3-Hydroxy-3-methylglutaryl-CoA => Acetoacetate. (S)-3-Hydroxy-3-methylglutaryl-CoA <=> Acetyl-CoA + Acetoacetate (R01360, EC 4.1.3.4). Catalysed by hydroxymethylglutaryl-CoA lyase: MHEL_39090.

[Further reactions]
3-Methyl-2-oxobutanoic acid + Thiamin diphosphate => 2-Methyl-1-hydroxypropyl-ThPP. 3-Methyl-2-oxobutanoic acid + Thiamin diphosphate <=> 2-Methyl-1-hydroxypropyl-ThPP + CO2 (R07599, EC 1.2.4.4). Catalysed by 2-oxoisovalerate dehydrogenase E1 component subunit alpha: MHEL_04050, MHEL_32080; 2-oxoisovalerate dehydrogenase E1 component subunit beta: MHEL_04040, MHEL_32070; 2-oxoisovalerate dehydrogenase E1 component: bkdA.
2-Methyl-1-hydroxypropyl-ThPP + Enzyme N6-(lipoyl)lysine <=> [Dihydrolipoyllysine-residue (2-methylpropanoyl)transferase] S-(2-methylpropanoyl)dihydrolipoyllysine + Thiamin diphosphate (R07600, EC 1.2.4.4). Catalysed by 2-oxoisovalerate dehydrogenase E1 component subunit alpha: MHEL_04050, MHEL_32080; 2-oxoisovalerate dehydrogenase E1 component subunit beta: MHEL_04040, MHEL_32070; 2-oxoisovalerate dehydrogenase E1 component: bkdA.
(S)-3-Methyl-2-oxopentanoic acid + Thiamin diphosphate => 2-Methyl-1-hydroxybutyl-ThPP. (S)-3-Methyl-2-oxopentanoic acid + Thiamin diphosphate <=> 2-Methyl-1-hydroxybutyl-ThPP + CO2 (R07603, EC 1.2.4.4). Catalysed by 2-oxoisovalerate dehydrogenase E1 component subunit alpha: MHEL_04050, MHEL_32080; 2-oxoisovalerate dehydrogenase E1 component subunit beta: MHEL_04040, MHEL_32070; 2-oxoisovalerate dehydrogenase E1 component: bkdA.
Enzyme N6-(lipoyl)lysine + 2-Methyl-1-hydroxybutyl-ThPP => [Dihydrolipoyllysine-residue (2-methylpropanoyl)transferase] S-(2-methylbutanoyl)dihydrolipoyllysine + Thiamin diphosphate. 2-Methyl-1-hydroxybutyl-ThPP + Enzyme N6-(lipoyl)lysine <=> [Dihydrolipoyllysine-residue (2-methylpropanoyl)transferase] S-(2-methylbutanoyl)dihydrolipoyllysine + Thiamin diphosphate (R07604, EC 1.2.4.4). Catalysed by 2-oxoisovalerate dehydrogenase E1 component subunit alpha: MHEL_04050, MHEL_32080; 2-oxoisovalerate dehydrogenase E1 component subunit beta: MHEL_04040, MHEL_32070; 2-oxoisovalerate dehydrogenase E1 component: bkdA.
[Dihydrolipoyllysine-residue (2-methylpropanoyl)transferase] S-(2-methylbutanoyl)dihydrolipoyllysine => (S)-2-Methylbutanoyl-CoA + Enzyme N6-(dihydrolipoyl)lysine. (S)-2-Methylbutanoyl-CoA + Enzyme N6-(dihydrolipoyl)lysine <=> CoA + [Dihydrolipoyllysine-residue (2-methylpropanoyl)transferase] S-(2-methylbutanoyl)dihydrolipoyllysine (R03174, EC 2.3.1.168). Catalysed by 2-oxoisovalerate dehydrogenase E2 component (dihydrolipoyl transacylase): MHEL_04030, MHEL_32060.
(S)-2-Methylbutanoyl-CoA => 2-Methylbut-2-enoyl-CoA. (S)-2-Methylbutanoyl-CoA + Acceptor <=> 2-Methylbut-2-enoyl-CoA + Reduced acceptor (R03172, EC 1.3.8.5, 1.3.8.7). Catalysed by acyl-CoA dehydrogenase: MHEL_04510, MHEL_05600, MHEL_05630, MHEL_09220, MHEL_10850, acd_2, MHEL_18970, fadE2, fadE1, MHEL_25010, MHEL_25150, fadE13, MHEL_39050, MHEL_39190, MHEL_47420, MHEL_49990; short-chain 2-methylacyl-CoA dehydrogenase: MHEL_04080.
2-Methylbut-2-enoyl-CoA => (2S,3S)-3-Hydroxy-2-methylbutanoyl-CoA. (2S,3S)-3-Hydroxy-2-methylbutanoyl-CoA <=> 2-Methylbut-2-enoyl-CoA + H2O (R04204, EC 4.2.1.17). Catalysed by enoyl-CoA hydratase: MHEL_04010, echA8 (MHEL_10500), echA17 (MHEL_41870), echA12 (MHEL_48830); 3-hydroxyacyl-CoA dehydrogenase / enoyl-CoA hydratase / 3-hydroxybutyryl-CoA epimerase: MHEL_09310, fadB (MHEL_30330).
(2S,3S)-3-Hydroxy-2-methylbutanoyl-CoA <=> 2-Methylacetoacetyl-CoA. (2S,3S)-3-Hydroxy-2-methylbutanoyl-CoA + NAD+ <=> 2-Methylacetoacetyl-CoA + NADH + H+ (R04203, EC 1.1.1.35). Catalysed by 3-hydroxyacyl-CoA dehydrogenase / enoyl-CoA hydratase / 3-hydroxybutyryl-CoA epimerase: MHEL_09310, fadB.
2-Methylacetoacetyl-CoA => Propanoyl-CoA + Acetyl-CoA. Propanoyl-CoA + Acetyl-CoA <=> CoA + 2-Methylacetoacetyl-CoA (R00927, EC 2.3.1.16). Catalysed by acetyl-CoA acyltransferase: MHEL_05610, MHEL_09550, ltp1_1 (MHEL_10870), fadA6_1 (MHEL_27780), MHEL_28100, fadA6_2 (MHEL_43750), MHEL_47290, ltp1_2 (MHEL_51170).
Acetyl-CoA <=> Acetoacetyl-CoA. 2 Acetyl-CoA <=> CoA + Acetoacetyl-CoA (R00238, EC 2.3.1.16, 2.3.1.9). Catalysed by acetyl-CoA C-acetyltransferase: MHEL_05320, MHEL_06340, MHEL_09300, MHEL_10460, MHEL_18630, MHEL_28360, MHEL_29730, MHEL_29860, MHEL_30320, MHEL_31260, MHEL_32020, MHEL_35320, MHEL_43530, MHEL_43550, MHEL_53030; acetyl-CoA acyltransferase: MHEL_05610, MHEL_09550, ltp1_1, fadA6_1, MHEL_28100, fadA6_2, MHEL_47290, ltp1_2.
Acetyl-CoA + Acetoacetyl-CoA => (S)-3-Hydroxy-3-methylglutaryl-CoA. (S)-3-Hydroxy-3-methylglutaryl-CoA + CoA <=> Acetyl-CoA + H2O + Acetoacetyl-CoA (R01978, EC 2.3.3.10). Catalysed by hydroxymethylglutaryl-CoA synthase: MHEL_43540.
[Dihydrolipoyllysine-residue (2-methylpropanoyl)transferase] S-(2-methylpropanoyl)dihydrolipoyllysine => 2-Methylpropanoyl-CoA + Enzyme N6-(dihydrolipoyl)lysine. 2-Methylpropanoyl-CoA + Enzyme N6-(dihydrolipoyl)lysine <=> CoA + [Dihydrolipoyllysine-residue (2-methylpropanoyl)transferase] S-(2-methylpropanoyl)dihydrolipoyllysine (R02662, EC 2.3.1.168). Catalysed by 2-oxoisovalerate dehydrogenase E2 component (dihydrolipoyl transacylase): MHEL_04030, MHEL_32060.
2-Methylpropanoyl-CoA => 2-Methylprop-2-enoyl-CoA. 2-Methylpropanoyl-CoA + Acceptor <=> 2-Methylprop-2-enoyl-CoA + Reduced acceptor (R02661, EC 1.3.8.5, 1.3.8.7). Catalysed by acyl-CoA dehydrogenase: MHEL_04510, MHEL_05600, MHEL_05630, MHEL_09220, MHEL_10850, acd_2, MHEL_18970, fadE2, fadE1, MHEL_25010, MHEL_25150, fadE13, MHEL_39050, MHEL_39190, MHEL_47420, MHEL_49990; short-chain 2-methylacyl-CoA dehydrogenase: MHEL_04080.
2-Methylprop-2-enoyl-CoA => (S)-3-Hydroxyisobutyryl-CoA. 2-Methylprop-2-enoyl-CoA + H2O <=> (S)-3-Hydroxyisobutyryl-CoA (R04224, EC 4.2.1.17). Catalysed by enoyl-CoA hydratase: MHEL_04010, echA8, echA17, echA12; 3-hydroxyacyl-CoA dehydrogenase / enoyl-CoA hydratase / 3-hydroxybutyryl-CoA epimerase: MHEL_09310, fadB.
(S)-3-Hydroxyisobutyrate <=> (S)-Methylmalonate semialdehyde. (S)-3-Hydroxyisobutyrate + NAD+ <=> (S)-Methylmalonate semialdehyde + NADH + H+ (R05066, EC 1.1.1.31). Catalysed by 3-hydroxyisobutyrate dehydrogenase: mmsB (MHEL_11340).
(S)-Methylmalonate semialdehyde => Methylmalonate. (S)-Methylmalonate semialdehyde + NAD+ + H2O <=> Methylmalonate + NADH + H+ (R03869, EC 1.2.1.3). Catalysed by aldehyde dehydrogenase (NAD+): MHEL_05350, MHEL_18880, MHEL_20180, MHEL_28890, MHEL_29990, MHEL_33130, MHEL_39600, MHEL_43710, MHEL_50020, MHEL_53070, MHEL_53960, MHEL_59630.
3-Methylcrotonyl-CoA <=> 3-Hydroxyisovaleryl-CoA. 3-Hydroxyisovaleryl-CoA <=> 3-Methylcrotonyl-CoA + H2O (R04137, EC 4.2.1.17). Catalysed by enoyl-CoA hydratase: MHEL_04010, echA8, echA17, echA12; 3-hydroxyacyl-CoA dehydrogenase / enoyl-CoA hydratase / 3-hydroxybutyryl-CoA epimerase: MHEL_09310, fadB.
Acetoacetate <=> Acetoacetyl-CoA. Succinyl-CoA + Acetoacetate <=> Succinate + Acetoacetyl-CoA (R00410, EC 2.8.3.5). Catalysed by 3-oxoacid CoA-transferase subunit A: scoA (MHEL_05850); 3-oxoacid CoA-transferase subunit B: MHEL_05860.
L-Valine <=> 3-Methyl-2-oxobutanoic acid. L-Valine + 2-Oxoglutarate <=> 3-Methyl-2-oxobutanoic acid + L-Glutamate (R01214, EC 2.6.1.42). Catalysed by branched-chain amino acid aminotransferase: MHEL_04880, ilvE.
L-Valine <=> 3-Methyl-2-oxobutanoic acid. L-Valine + H2O + NAD+ <=> 3-Methyl-2-oxobutanoic acid + Ammonia + NADH + H+ (R01434, EC 1.4.1.23). Catalysed by valine dehydrogenase (NAD+): MHEL_32040, MHEL_42550.
2-Methyl-3-oxopropanoate => Propanoyl-CoA. 2-Methyl-3-oxopropanoate + CoA + NAD+ <=> Propanoyl-CoA + CO2 + NADH + H+ (R00922, EC 1.2.1.27). Catalysed by malonate-semialdehyde dehydrogenase (acetylating) / methylmalonate-semialdehyde dehydrogenase: mmsA_1 (MHEL_11320), mmsA_2 (MHEL_51000), mmsA_3 (MHEL_51530).
L-Isoleucine <=> (S)-3-Methyl-2-oxopentanoic acid. L-Isoleucine + 2-Oxoglutarate <=> (S)-3-Methyl-2-oxopentanoic acid + L-Glutamate (R02199, EC 2.6.1.42). Catalysed by branched-chain amino acid aminotransferase: MHEL_04880, ilvE.
L-3-Aminoisobutanoate <=> (S)-Methylmalonate semialdehyde. L-3-Aminoisobutanoate + 2-Oxoglutarate <=> (S)-Methylmalonate semialdehyde + L-Glutamate (R04188, EC 2.6.1.22). Catalysed by 4-aminobutyrate aminotransferase / (S)-3-amino-2-methylpropionate transaminase / 5-aminovalerate transaminase: gabT_1 (MHEL_36630), gabT_2 (MHEL_46770).

[Compounds on the reference map, across all species]
Acetyl-CoA; Thiamin diphosphate; Succinyl-CoA; Propanoyl-CoA; L-Leucine; 3-Methyl-2-oxobutanoic acid; Acetoacetate; L-Valine; 4-Methyl-2-oxopentanoate; Acetoacetyl-CoA; 2-Methyl-3-oxopropanoate; (S)-3-Hydroxy-3-methylglutaryl-CoA; L-Isoleucine; 2-Methylpropanoyl-CoA; (S)-3-Methyl-2-oxopentanoic acid; (S)-Methylmalonyl-CoA; (R)-3-Amino-2-methylpropanoate; (R)-Methylmalonyl-CoA; Methylmalonate; 3-Methylbutanoyl-CoA; 3-Methylcrotonyl-CoA; 3-Methylglutaconyl-CoA; L-3-Aminoisobutanoate; 2-Methylacetoacetyl-CoA; 2-Methylbut-2-enoyl-CoA; 2-Methylprop-2-enoyl-CoA; (2S,3S)-3-Hydroxy-2-methylbutanoyl-CoA; Branched chain fatty acid; 3-Hydroxyisovaleryl-CoA; (S)-3-Hydroxyisobutyryl-CoA; (S)-3-Hydroxyisobutyrate; (S)-Methylmalonate semialdehyde; Enzyme N6-(lipoyl)lysine; Enzyme N6-(dihydrolipoyl)lysine; 3-Methyl-1-hydroxybutyl-ThPP; [Dihydrolipoyllysine-residue (2-methylpropanoyl)transferase] S-(3-methylbutanoyl)dihydrolipoyllysine; 2-Methyl-1-hydroxypropyl-ThPP; [Dihydrolipoyllysine-residue (2-methylpropanoyl)transferase] S-(2-methylpropanoyl)dihydrolipoyllysine; 2-Methyl-1-hydroxybutyl-ThPP; [Dihydrolipoyllysine-residue (2-methylpropanoyl)transferase] S-(2-methylbutanoyl)dihydrolipoyllysine; (S)-2-Methylbutanoyl-CoA; 3-Hydroxyisovalerate

[Modules complete in this genome]
Propanoyl-CoA metabolism, propanoyl-CoA => succinyl-CoA (M00741)

[Related pathways]
Citrate cycle (TCA cycle); Pyrimidine metabolism; Valine, leucine and isoleucine biosynthesis; Propanoate metabolism; Terpenoid backbone biosynthesis
